One subsystem of AGORA2 Gabonibacter massiliensis DSM 101039, a genome-scale metabolic model of Gabonibacter massiliensis DSM 101039, version 2.01: 5 reactions and 6 genes.
Reactions are grouped by the subsystem they have in other AGORA2 strains.

1. 3-isopropylmalate dehydratase, EC 4.2.1.33
   3-Carboxy-2-hydroxy-4-methylpentanoate ⇌ 2-Isopropylmaleate + H2O  (cytoplasm)
   Genes: BN3283_RS06545 or BN3283_RS06545

2. 2-isopropylmalate hydratase, EC 4.2.1.33
   2-Isopropylmaleate + H2O ⇌ 3-Carboxy-3-hydroxy-4-methylpentanoate  (cytoplasm)
   Genes: BN3283_RS06545 or BN3283_RS06545

3. 2-Methylacetyl-CoA thiolase, EC 2.3.1.16
   2-methylacetoacetyl-CoA(4-) + CoA → Acetyl-CoA + Propanoyl-CoA  (cytoplasm)
   Genes: BN3283_RS09850

4. Methylmalonyl Coenzyme A Decarboxylase, EC 4.1.1.9
   H+ + (S)-methylmalonyl-CoA(5-) → CO2 + Propanoyl-CoA  (cytoplasm)
   Genes: BN3283_RS03090 or BN3283_RS03105

5. 3-oxoacid CoA-transferase (Succinyl-CoA: acetoacetate), EC 2.8.3.5
   Acetoacetate + Succinyl-CoA ⇌ Acetoacetyl-CoA + Succinate  (cytoplasm)
   Genes: BN3283_RS09845 and BN3283_RS09795

Subsystem: Valine, leucine, and isoleucine metabolism